MapMan bin: Protein biosynthesis > cytosolic ribosome > large subunit (LSU) > LSU processome component > Efl1 elongation-factor-like regulatory GTPase
Species: Ostreococcus lucimarinus
Database: MapMan bin assignment (Mercator4 X4, Ensembl Plants 39)
Identifier: 17.1.1.2.10
Parent bin: Protein biosynthesis > cytosolic ribosome > large subunit (LSU) > LSU processome component

Genes assigned to this bin (1):
- OSTLU_438 (hypothetical protein)
